Pathway: Bacterial chemotaxis - Thermomonas brevis
KEGG pathway tbv02030
Organism: Thermomonas brevis (Prokaryotes > Bacteria > other Gammaproteobacteria > Thermomonas)
Projected from a reference pathway through KEGG orthologs, so not all of it need apply to this organism.
Class: Cellular Processes > Cell motility

Chemotaxis is the process by which cells sense chemical gradients in their environment and then move towards more favorable conditions. In chemotaxis, events at the receptors control autophosphorylation of the CheA histidine kinase, and the phosphohistidine is the substrate for the response regulator CheY, which catalyzes the transfer of the phosphoryl group to a conserved aspartate. The resulting CheY-P can interact with the switch mechanism in the motor. This interaction causes a change in behavior, such as in direction or speed of rotation of flagella.

## Interactions and regulation (reference wiring, genes placed by orthology)
- Key: -> activation, -| inhibition, => induced expression, =| repressed expression, --- binding, -+- dissociation, ..> indirect effect, -/- lost interaction, ... state change.
- H9L17_00305 [cheA]/H9L17_00340 [cheA] -> cheY/H9L17_00310 [cheY]; H9L17_08045 [cheB]/H9L17_15360 [cheB]; H9L17_00595 [cheV] (phosphorylation)
- H9L17_08045 [cheB]/H9L17_15360 [cheB] -> H9L17_04025 [mcp] group (H9L17_04025 [mcp], H9L17_13405 [mcp], H9L17_15355 [mcp], H9L17_15380 [mcp], H9L17_15390 [mcp], H9L17_15400 [mcp], H9L17_02510 [mcp]) (demethylation, inhibition)
- H9L17_04025 [mcp] group -> the complex of H9L17_00320 [cheW]/H9L17_15405 [cheW] + H9L17_00305 [cheA]/H9L17_00340 [cheA]
- cheY/H9L17_00310 [cheY] ..> the complex of H9L17_14415 [fliN] + fliM + fliG
- the complex of H9L17_14415 [fliN] + fliM + fliG ..> the complex of motA/H9L17_00335 [motA] + motB/motD
- cheD -> H9L17_04025 [mcp] group
- H9L17_08050 [cheR]/H9L17_15370 [cheR] -> H9L17_04025 [mcp] group (methylation, inhibition)
- H9L17_00345 [cheZ] -| cheY/H9L17_00310 [cheY] (dephosphorylation)
- H9L17_14415 [fliN] -| cheY/H9L17_00310 [cheY] (dephosphorylation)

## Genes
- H9L17_04025: PAS domain S-box protein [K03406]
- H9L17_13405: HAMP domain-containing protein [K03406]
- H9L17_15355: methyl-accepting chemotaxis protein [K03406]
- H9L17_15380: HAMP domain-containing protein [K03406]
- H9L17_15390: MCP four helix bundle domain-containing protein [K03406]
- H9L17_15400: cache domain-containing protein [K03406]
- H9L17_02510: HAMP domain-containing protein [K03406]
- H9L17_00305: chemotaxis protein CheW [K03407; EC 2.7.13.3]
- H9L17_00340: chemotaxis protein CheA [K03407; EC 2.7.13.3]
- H9L17_00320: chemotaxis protein CheW [K03408]
- H9L17_15405: chemotaxis protein CheW [K03408]
- H9L17_00310: response regulator [K03413]
- cheY (H9L17_00350): chemotaxis response regulator CheY [K03413]
- H9L17_00345: protein phosphatase CheZ [K03414]
- H9L17_08045: chemotaxis protein CheB [K03412; EC 3.1.1.61, 3.5.1.44]
- H9L17_15360: chemotaxis response regulator protein-glutamate methylesterase [K03412; EC 3.1.1.61, 3.5.1.44]
- H9L17_00595: chemotaxis protein CheV [K03415]
- cheD (H9L17_15365): chemoreceptor glutamine deamidase CheD [K03411; EC 3.5.1.44]
- H9L17_08050: protein-glutamate O-methyltransferase CheR [K00575; EC 2.1.1.80]
- H9L17_15370: chemotaxis protein CheR [K00575; EC 2.1.1.80]
- fliG (H9L17_00435): flagellar motor switch protein FliG [K02410]
- fliM (H9L17_00405): flagellar motor switch protein FliM [K02416]
- H9L17_14415: FliM/FliN family flagellar motor switch protein [K02417]
- motA (H9L17_14675): flagellar motor stator protein MotA [K02556]
- H9L17_00335: flagellar motor protein [K02556]
- motB (H9L17_14670): flagellar motor protein MotB [K02557]
- motD (H9L17_00330): flagellar motor protein MotD [K02557]
